One subsystem of EMBL GEMs Thiothrix disciformis DSM 14473, a genome-scale metabolic model of Thiothrix disciformis DSM 14473: 3 reactions and 2 genes.
The model file names no subsystems; reactions are grouped by the subsystem or pathway that their identifiers have in BiGG, VMH, KEGG or MetaCyc, so a group may be only a fragment of its pathway.

reaction | equation | compartment | EC | gene rule | PMID
Acetoin dehydrogenase | Nicotinamide adenine dinucleotide + R Acetoin => H+ + Nicotinamide adenine dinucleotide - reduced + Diacetyl | cytosol | 1.1.1.303 | WP_020395721.1 | -
Acetoin dehydrogenase | Nicotinamide adenine dinucleotide phosphate + R Acetoin => H+ + Nicotinamide adenine dinucleotide phosphate - reduced + Diacetyl | cytosol | - | WP_020395721.1 | -
HCO3 equilibration reaction | CO2 + H2O <=> H+ + Bicarbonate | cytosol | 4.2.1.1 | WP_020395965.1 (can also be spontaneous) | -

Subsystem: Butanoate metabolism